Organism: Paracoccus alkanivorans. Proteins placed by automatic annotation (unreviewed entries).

Sub-pathway: UMP from uracil
Step 1 of 1: uracil phosphoribosyltransferase (EC 2.4.2.9). Genes: upp (C9E81_12455, A0A3M0MAR6)
  UMP + diphosphate = 5-phospho-alpha-D-ribose 1-diphosphate + uracil [RHEA:13017]

Pathway: UMP biosynthesis via salvage pathway (pyrimidine metabolism) in Paracoccus alkanivorans.
